# Sphingolipid metabolism - Oryctolagus cuniculus (rabbit)
KEGG pathway ocu00600
Organism: Oryctolagus cuniculus (rabbit) (Eukaryotes > Animals > Mammals > Lagomorpha)
Genes are placed on KEGG's reference pathway by orthology. The organism may not use every step.
Class: Metabolism > Lipid metabolism

[Sphingosine biosynthesis (module M00099, complete in this genome)]
1) Palmitoyl-CoA => 3-Dehydrosphinganine. Palmitoyl-CoA + L-Serine <=> 3-Dehydrosphinganine + CoA + CO2 (R01281, EC 2.3.1.50). Catalysed by serine palmitoyltransferase: SPTLC3 (100339302), SPTLC2 (100358555), SPTLC1 (100344536).
2) 3-Dehydrosphinganine => Sphinganine. Sphinganine + NADP+ <=> 3-Dehydrosphinganine + NADPH + H+ (R02978, EC 1.1.1.102). Catalysed by 3-dehydrosphinganine reductase: KDSR (100337900).
3) Sphinganine => Dihydroceramide. Acyl-CoA + Sphinganine <=> CoA + Dihydroceramide (R06517, EC 2.3.1.291, 2.3.1.297, 2.3.1.298). Catalysed by sphingoid base N-palmitoyltransferase: CERS6 (100344726), CERS5 (100339974); very-long-chain ceramide synthase: CERS4 (100352973); very-long-chain ceramide synthase / ultra-long-chain ceramide synthase: CERS3 (100337851).
4) Dihydroceramide => N-Acylsphingosine. Dihydroceramide + 2 Ferrocytochrome b5 + Oxygen + 2 H+ <=> N-Acylsphingosine + 2 Ferricytochrome b5 + 2 H2O (R06519, EC 1.14.19.17). Catalysed by sphingolipid 4-desaturase/C4-monooxygenase: DEGS1 (100355393), 100342774, DEGS2 (100345221).
5) N-Acylsphingosine => Sphingosine. N-Acylsphingosine + H2O <=> Fatty acid + Sphingosine (R01494, EC 3.5.1.23). Catalysed by alkaline ceramidase: ACER2 (100337862), ACER1 (100357548); acid ceramidase: ASAH1 (100338209); neutral ceramidase: ASAH2 (100357673).

[Lactosylceramide biosynthesis (module M00066, complete in this genome)]
1) N-Acylsphingosine => Glucosylceramide. UDP-glucose + N-Acylsphingosine <=> UDP + Glucosylceramide (R01497, EC 2.4.1.80). Catalysed by ceramide glucosyltransferase: UGCG (100351712).
2) Glucosylceramide => Lactosylceramide. Glucosylceramide + UDP-alpha-D-galactose <=> Lactosylceramide + UDP (R03354, EC 2.4.1.274). Catalysed by beta-1,4-galactosyltransferase 6: B4GALT6 (100348067); beta-1,4-galactosyltransferase 5: B4GALT5 (100351465).

[Sphingosine degradation (module M00100, complete in this genome)]
1) Sphingosine => Sphingosine 1-phosphate. Sphingosine + ATP <=> Sphingosine 1-phosphate + ADP (R01926, EC 2.7.1.91). Catalysed by sphingosine kinase: SPHK1 (100357790).
2) Sphingosine 1-phosphate => Ethanolamine phosphate. Sphingosine 1-phosphate <=> Ethanolamine phosphate + Hexadecenal (R06516, EC 4.1.2.27). Catalysed by sphinganine-1-phosphate aldolase: SGPL1 (100338930).

[Sulfoglycolipids biosynthesis, ceramide/1-alkyl-2-acylglycerol => sulfatide/seminolipid (module M00067, complete in this genome)]
1) N-Acylsphingosine => Galactosylceramide. UDP-alpha-D-galactose + N-Acylsphingosine <=> UDP + Galactosylceramide (R01500, EC 2.4.1.47). Catalysed by ceramide galactosyltransferase: UGT8 (100341450).
2) Galactosylceramide => Sulfatide. 3'-Phosphoadenylyl sulfate + Galactosylceramide <=> Adenosine 3',5'-bisphosphate + Sulfatide (R04017, EC 2.8.2.11). Catalysed by galactosylceramide sulfotransferase: GAL3ST1 (103351708).
3) New starting compound: 1-Alkyl-2-acylglycerol => Galactosyl-1-alkyl-2-acylglycerol. 1-Alkyl-2-acylglycerol + UDP-alpha-D-galactose <=> Galactosyl-1-alkyl-2-acylglycerol + UDP (R10804, EC 2.4.1.47). Catalysed by ceramide galactosyltransferase: UGT8.
4) Galactosyl-1-alkyl-2-acylglycerol => Seminolipid. 3'-Phosphoadenylyl sulfate + Galactosyl-1-alkyl-2-acylglycerol <=> Adenosine 3',5'-bisphosphate + Seminolipid (R10805, EC 2.8.2.11). Catalysed by galactosylceramide sulfotransferase: GAL3ST1.

[Further reactions]
- Dihydroceramide => Sphinganine. Dihydroceramide + H2O <=> Fatty acid + Sphinganine (R06518, EC 3.5.1.23). Catalysed by dihydroceramidase: ACER3 (100351556); acid ceramidase: ASAH1; neutral ceramidase: ASAH2.
- Sphinganine => Sphinganine 1-phosphate. ATP + Sphinganine <=> ADP + Sphinganine 1-phosphate (R02976, EC 2.7.1.91). Catalysed by sphingosine kinase: SPHK1.
- Sphinganine 1-phosphate => Ethanolamine phosphate. Sphinganine 1-phosphate <=> Ethanolamine phosphate + Hexadecanal (R02464, EC 4.1.2.27). Catalysed by sphinganine-1-phosphate aldolase: SGPL1.
- Sphinganine 1-phosphate => Sphinganine. Sphinganine 1-phosphate + H2O <=> Sphinganine + Orthophosphate (R06520, EC 3.1.3.4). Catalysed by phospholipid phosphatase: PLPP1 (100008821), PLPP3 (100338249), PLPP2 (100351889); sphingosine-1-phosphate phosphatase 1: SGPP1 (108178643); sphingosine-1-phosphate phosphotase 2: SGPP2 (100357833).
- Phytoceramide => Phytosphingosine. Phytoceramide + H2O <=> Fatty acid + Phytosphingosine (R06528, EC 3.5.1.23). Catalysed by acid ceramidase: ASAH1; neutral ceramidase: ASAH2.
- N-Acylsphingosine => Ceramide 1-phosphate. ATP + N-Acylsphingosine <=> ADP + Ceramide 1-phosphate (R01495, EC 2.7.1.138). Catalysed by ceramide kinase: CERK (100359094).
- Ceramide 1-phosphate => N-Acylsphingosine. Ceramide 1-phosphate + H2O <=> N-Acylsphingosine + Orthophosphate (R06522, EC 3.1.3.4). Catalysed by phospholipid phosphatase: PLPP1, PLPP3, PLPP2; sphingosine-1-phosphate phosphatase 1: SGPP1; sphingosine-1-phosphate phosphotase 2: SGPP2.
- Galactosylceramide => N-Acylsphingosine. Galactosylceramide + H2O <=> D-Galactose + N-Acylsphingosine (R03617, EC 3.2.1.46). Catalysed by galactosylceramidase: GALC (100351605).
- Sphingomyelin => N-Acylsphingosine. Sphingomyelin + H2O <=> N-Acylsphingosine + Choline phosphate (R02541, EC 3.1.4.12). Catalysed by sphingomyelin phosphodiesterase: SMPD1 (100353898); sphingomyelin phosphodiesterase 2: SMPD2 (100348153); sphingomyelin phosphodiesterase 3: SMPD3 (100355781); sphingomyelin phosphodiesterase 4: SMPD4 (100350219); ectonucleotide pyrophosphatase/phosphodiesterase family member 7: ENPP7 (100349475).
- N-Acylsphingosine <=> Sphingomyelin. N-Acylsphingosine + Phosphatidylcholine <=> Sphingomyelin + 1,2-Diacyl-sn-glycerol (R08969, EC 2.7.8.27). Catalysed by sphingomyelin synthase / ceramide phosphoethanolamine synthase / phosphatidylethanolamine phospholipase C: SGMS2 (100354454), SGMS1 (100357932).
- N-Acylsphingosine => Ceramide phosphoethanolamine. Phosphatidylethanolamine + N-Acylsphingosine <=> Ceramide phosphoethanolamine + 1,2-Diacyl-sn-glycerol (R13541, EC 2.7.8.48). Catalysed by sphingomyelin synthase / ceramide phosphoethanolamine synthase / phosphatidylethanolamine phospholipase C: SGMS2, SGMS1.
- Digalactosylceramide => Galactosylceramide. Digalactosylceramide + H2O <=> Galactosylceramide + D-Galactose (R04019, EC 3.2.1.22). Catalysed by alpha-galactosidase: GLA (100344610).
- Sulfatide => Galactosylceramide. Sulfatide + H2O <=> Galactosylceramide + Sulfate (R04856, EC 3.1.6.8). Catalysed by arylsulfatase A: ARSA (100351118).
- Digalactosylceramide => Digalactosylceramide sulfate. 3'-Phosphoadenylyl sulfate + Digalactosylceramide <=> Adenosine 3',5'-bisphosphate + Digalactosylceramide sulfate (R05105, EC 2.8.2.11). Catalysed by galactosylceramide sulfotransferase: GAL3ST1.
- Sphingosine => N-Acylsphingosine. Acyl-CoA + Sphingosine <=> CoA + N-Acylsphingosine (R01496, EC 2.3.1.291, 2.3.1.297, 2.3.1.298). Catalysed by sphingoid base N-palmitoyltransferase: CERS6, CERS5; very-long-chain ceramide synthase: CERS4; very-long-chain ceramide synthase / ultra-long-chain ceramide synthase: CERS3.
- Sphingosine => Psychosine. UDP-alpha-D-galactose + Sphingosine <=> UDP + Psychosine (R01928, EC 2.4.1.47). Catalysed by ceramide galactosyltransferase: UGT8.
- Psychosine => Sphingosine. Psychosine + H2O <=> D-Galactose + Sphingosine (R13179, EC 3.2.1.46). Catalysed by galactosylceramidase: GALC.
- Glucosylceramide => N-Acylsphingosine. Glucosylceramide + H2O <=> D-Glucose + N-Acylsphingosine (R01498, EC 3.2.1.45). Catalysed by glucosylceramidase: GBA1 (100343662); non-lysosomal glucosylceramidase: GBA2 (100357361).
- Lactosylceramide => Glucosylceramide. Lactosylceramide + H2O <=> Glucosylceramide + D-Galactose (R03355, EC 3.2.1.23). Catalysed by beta-galactosidase: GLB1 (100339251).
- Lactosylceramide => Lactosylceramide sulfate. 3'-Phosphoadenylyl sulfate + Lactosylceramide <=> Adenosine 3',5'-bisphosphate + Lactosylceramide sulfate (R12960, EC 2.8.2.11). Catalysed by galactosylceramide sulfotransferase: GAL3ST1.
- Lactosylceramide sulfate => Lactosylceramide. Lactosylceramide sulfate + H2O <=> Lactosylceramide + Sulfate (R12961, EC 3.1.6.8). Catalysed by arylsulfatase A: ARSA.
- Lactosylceramide sulfate => Gangliotriaosylceramide-II3 sulfate. UDP-N-acetyl-D-galactosamine + Lactosylceramide sulfate <=> UDP + Gangliotriaosylceramide-II3 sulfate (R12962, EC 2.4.1.92). Catalysed by (N-Acetylneuraminyl)-galactosylglucosylceramide N-acetylgalactosaminyltransferase: B4GALNT1 (100340284).
- Gangliotriaosylceramide-II3 sulfate => Lactosylceramide sulfate. Gangliotriaosylceramide-II3 sulfate + H2O <=> Lactosylceramide sulfate + N-Acetyl-D-galactosamine (R12963, EC 3.2.1.52). Catalysed by hexosaminidase: HEXB (100009508), HEXA (100008950).
- Sphingosine 1-phosphate => Sphingosine. Sphingosine 1-phosphate + H2O <=> Sphingosine + Orthophosphate (R06521, EC 3.1.3.4). Catalysed by phospholipid phosphatase: PLPP1, PLPP3, PLPP2; sphingosine-1-phosphate phosphatase 1: SGPP1; sphingosine-1-phosphate phosphotase 2: SGPP2.
- GM4 => Galactosylceramide. Galactosylceramide + N-Acetylneuraminate <=> GM4 + H2O (R04018, EC 3.2.1.18). Catalysed by sialidase-1: NEU1 (100342130); sialidase-2/3/4: NEU2 (100348606), NEU4 (100343533), NEU3 (100354580).
- Globoside => alpha-D-Galactosyl-(1->4)-beta-D-galactosyl-(1->4)-beta-D-glucosyl-(1<->1)-ceramide. alpha-D-Galactosyl-(1->4)-beta-D-galactosyl-(1->4)-beta-D-glucosyl-(1<->1)-ceramide + N-Acetyl-D-galactosamine <=> Globoside + H2O (R04184, EC 3.2.1.52). Catalysed by hexosaminidase: HEXB, HEXA.
- alpha-D-Galactosyl-(1->4)-beta-D-galactosyl-(1->4)-beta-D-glucosyl-(1<->1)-ceramide => Lactosylceramide. alpha-D-Galactosyl-(1->4)-beta-D-galactosyl-(1->4)-beta-D-glucosyl-(1<->1)-ceramide + H2O <=> D-Galactose + Lactosylceramide (R03618, EC 3.2.1.22). Catalysed by alpha-galactosidase: GLA.
- D-Galactosyl-N-acetyl-D-galactosaminyl-(N-acetylneuraminyl)-D-galactosyl-D-glucosylceramide => N-Acetyl-D-galactosaminyl-(N-acetylneuraminyl)-D-galactosyl-D-glucosylceramide. D-Galactosyl-N-acetyl-D-galactosaminyl-(N-acetylneuraminyl)-D-galactosyl-D-glucosylceramide + H2O <=> N-Acetyl-D-galactosaminyl-(N-acetylneuraminyl)-D-galactosyl-D-glucosylceramide + D-Galactose (R04633, EC 3.2.1.23). Catalysed by beta-galactosidase: GLB1.
- N-Acetyl-D-galactosaminyl-(N-acetylneuraminyl)-D-galactosyl-D-glucosylceramide => GM3. N-Acetyl-D-galactosaminyl-(N-acetylneuraminyl)-D-galactosyl-D-glucosylceramide + H2O <=> GM3 + N-Acetyl-D-galactosamine (R04586, EC 3.2.1.52). Catalysed by hexosaminidase: HEXB, HEXA.
- GM3 => Lactosylceramide. Lactosylceramide + N-Acetylneuraminate <=> GM3 + H2O (R03491, EC 3.2.1.18). Catalysed by sialidase-1: NEU1; sialidase-2/3/4: NEU2, NEU4, NEU3.
- GA1 => GA2. GA1 + H2O <=> GA2 + D-Galactose (R05112, EC 3.2.1.23). Catalysed by beta-galactosidase: GLB1.
- GA2 => Lactosylceramide. GA2 + H2O <=> Lactosylceramide + N-Acetyl-D-galactosamine (R03492, EC 3.2.1.52). Catalysed by hexosaminidase: HEXB, HEXA.
- D-Glucosylsphingosine => Sphingosine. D-Glucosylsphingosine + H2O <=> D-Glucose + Sphingosine (R13178, EC 3.2.1.45). Catalysed by glucosylceramidase: GBA1; non-lysosomal glucosylceramidase: GBA2.

[Other genes on the map]
- PSAP (100359322): prosaposin [K12382]
- PSAPL1 (100338800): prosaposin-like 1 [K12382]

[Modules complete in this genome]
- Lactosylceramide biosynthesis (M00066)
- Sphingosine biosynthesis (M00099)
- Sphingosine degradation (M00100)
- Sulfoglycolipids biosynthesis, ceramide/1-alkyl-2-acylglycerol => sulfatide/seminolipid (M00067)
- Ceramide biosynthesis (M00094)
